1,4-dihydroxy-2-naphthoate biosynthesis in Streptomyces lydicus

Class: Quinol/quinone metabolism. Proteins placed by automatic annotation (unreviewed entries).

Other members. Genes: SL103_16720 (A0A1D7VMC7)
